Lipid metabolism > lipid degradation > phospholipase activities > phospholipase A2 activities
Brassica oleracea, MapMan bin assignment (PLAZA 5.0)

Identifier: 5.7.2.2
Parent bin: Lipid metabolism > lipid degradation > phospholipase activities
Child terms with annotated genes: Lipid metabolism > lipid degradation > phospholipase activities > phospholipase A2 activities > phospholipase A2 (sPLA2) (5); Lipid metabolism > lipid degradation > phospholipase activities > phospholipase A2 activities > phospholipase A2 (pPLA2-I) (1); Lipid metabolism > lipid degradation > phospholipase activities > phospholipase A2 activities > phospholipase A2 (pPLA2-II) (5); Lipid metabolism > lipid degradation > phospholipase activities > phospholipase A2 activities > phospholipase A2 (pPLA2-III) (7)

Lipid metabolism > lipid degradation > phospholipase activities > phospholipase A2 activities > phospholipase A2 (sPLA2) (5):
- BolC1t00961H
- BolC3t21237H
- BolC6t36674H
- BolC7t40629H
- BolC9t54382H

Lipid metabolism > lipid degradation > phospholipase activities > phospholipase A2 activities > phospholipase A2 (pPLA2-I) (1):
BolC9t54926H

Lipid metabolism > lipid degradation > phospholipase activities > phospholipase A2 activities > phospholipase A2 (pPLA2-II) (5):
BolC1t00197H BolC7t46633H BolC7t46632H BolC3t15623H BolC1t00198H

Lipid metabolism > lipid degradation > phospholipase activities > phospholipase A2 activities > phospholipase A2 (pPLA2-III) (7):
BolC1t00928H, BolC3t14990H, BolC4t22450H, BolC4t24534H, BolC6t37433H, BolC8t50624H, BolC8t51369H
